Organism: Ceratophyllum demersum
Source: MapMan bin assignment (PLAZA 5.0)

Genes assigned to this bin (1):
- CDE06G2283

MapMan bin: Protein modification > phosphorylation > TKL protein kinase superfamily > LRR-X protein kinase families > protein kinase (LRR-Xc)
Identifier: 18.4.1.10.3
Parent bin: Protein modification > phosphorylation > TKL protein kinase superfamily > LRR-X protein kinase families
